Protein translocation > nucleus > nucleocytoplasmic transport > nuclear pore complex (NPC) > transmembrane ring
Tarenaya hassleriana, MapMan bin assignment (PLAZA 5.0)

Identifier: 23.5.1.1.4
Parent bin: Protein translocation > nucleus > nucleocytoplasmic transport > nuclear pore complex (NPC)
Child terms with annotated genes: Protein translocation > nucleus > nucleocytoplasmic transport > nuclear pore complex (NPC) > transmembrane ring > nucleoporin (GP210) (1); Protein translocation > nucleus > nucleocytoplasmic transport > nuclear pore complex (NPC) > transmembrane ring > nucleoporin (NDC1) (1)

Protein translocation > nucleus > nucleocytoplasmic transport > nuclear pore complex (NPC) > transmembrane ring > nucleoporin (GP210) (1):
- THA.LOC104805370

Protein translocation > nucleus > nucleocytoplasmic transport > nuclear pore complex (NPC) > transmembrane ring > nucleoporin (NDC1) (1):
THA.LOC104810627
